Organism: Ananas comosus
Source: MapMan bin assignment (PLAZA 5.0)

Genes assigned to this bin (1):
- LOC109725922 (lysine-specific demethylase 2A)

MapMan bin: Protein biosynthesis > organelle machinery > plastidial ribosome > plastidial ribosome-associated proteins > ribosome biogenesis factor (CGL20)
Identifier: 17.7.2.3.5
Parent bin: Protein biosynthesis > organelle machinery > plastidial ribosome > plastidial ribosome-associated proteins
